Organism: Micromonospora arida. Proteins placed by automatic annotation (unreviewed entries).

Sub-pathway: alpha-ribazole from 5,6-dimethylbenzimidazole
Step 1 of 2: nicotinate-nucleotide--dimethylbenzimidazole phosphoribosyltransferase (EC 2.4.2.21). Genes: cobT (DLJ58_29450, A0A3N9WSC8)
  5,6-dimethylbenzimidazole + nicotinate beta-D-ribonucleotide = alpha-ribazole 5'-phosphate + nicotinate + H(+) [RHEA:11196]

Pathway: alpha-ribazole biosynthesis (nucleoside biosynthesis) in Micromonospora arida.
